# Glyoxylate and dicarboxylate metabolism - Aneurinibacillus uraniidurans
KEGG pathway aud00630
Organism: Aneurinibacillus uraniidurans (Prokaryotes > Bacteria > Bacilli > Aneurinibacillus)
Derived from the reference map by orthology, which does not show that the pathway is active here.
Only part of this genome's gene assignments is listed here.
Class: Metabolism > Carbohydrate metabolism

[Glyoxylate cycle (module M00012, partly present)]
1) Acetyl-CoA + Oxaloacetate <=> Citrate. Citrate + CoA <=> Acetyl-CoA + H2O + Oxaloacetate (R00351, EC 2.3.3.5). Catalysed by 2-methylcitrate synthase: citZ (PO771_15520).
2) Citrate <=> cis-Aconitate. Citrate <=> cis-Aconitate + H2O (R01325, EC 4.2.1.3). Catalysed by aconitate hydratase A / 2-methylisocitrate dehydratase: acnA (PO771_02150), acnA (PO771_02310).
3) cis-Aconitate <=> Isocitrate. Isocitrate <=> cis-Aconitate + H2O (R01900, EC 4.2.1.3). Catalysed by aconitate hydratase A / 2-methylisocitrate dehydratase: acnA.
4) Isocitrate => Glyoxylate. Reaction R00479.
5) Acetyl-CoA + Glyoxylate => (S)-Malate. Reaction R00472 or R00473 then R10612.
6) (S)-Malate <=> Oxaloacetate. (S)-Malate + NAD+ <=> Oxaloacetate + NADH + H+ (R00342, EC 1.1.1.37). Catalysed by malate dehydrogenase: mdh (PO771_15510).

[Further reactions]
* Acetyl-CoA => Acetoacetyl-CoA. 2 Acetyl-CoA <=> CoA + Acetoacetyl-CoA (R00238, EC 2.3.1.9). Catalysed by acetyl-CoA C-acetyltransferase: PO771_00935.
* Acetoacetyl-CoA => (R)-3-Hydroxybutanoyl-CoA. (R)-3-Hydroxybutanoyl-CoA + NADP+ <=> Acetoacetyl-CoA + NADPH + H+ (R01977, EC 1.1.1.36). Catalysed by acetoacetyl-CoA reductase: PO771_14200.
* Propanoyl-CoA => (S)-Methylmalonyl-CoA. ATP + Propanoyl-CoA + HCO3- <=> ADP + Orthophosphate + (S)-Methylmalonyl-CoA (R01859, EC 6.4.1.3). Catalysed by propionyl-CoA carboxylase beta subunit: PO771_13485.
* (R)-Methylmalonyl-CoA <=> Succinyl-CoA (R00833, EC 5.4.99.2). Catalysed by methylmalonyl-CoA mutase, C-terminal domain: mce (PO771_13490).
* 2-Phosphoglycolate => Glycolate. 2-Phosphoglycolate + H2O <=> Glycolate + Orthophosphate (R01334, EC 3.1.3.18). Catalysed by phosphoglycolate phosphatase: PO771_00690, PO771_03055.
* Glycolate + Oxygen <=> Glyoxylate + Hydrogen peroxide (R00475, EC 1.1.3.15). Catalysed by glycolate dehydrogenase FAD-linked subunit: PO771_05765.
* Glycine => L-Serine. 5,10-Methylenetetrahydrofolate + Glycine + H2O <=> Tetrahydrofolate + L-Serine (R00945, EC 2.1.2.1). Catalysed by glycine hydroxymethyltransferase: PO771_01080.
* Glycine => Ammonia. Glycine + Tetrahydrofolate + NAD+ <=> 5,10-Methylenetetrahydrofolate + Ammonia + CO2 + NADH + H+ (R01221, EC 1.4.1.27). Catalysed by glycine cleavage system P protein (glycine dehydrogenase) subunit 1: gcvPA (PO771_05680); dihydrolipoyl dehydrogenase: lpdA (PO771_04635), lpdA (PO771_13515), lpdA (PO771_16640); glycine cleavage system T protein (aminomethyltransferase): gcvT (PO771_05675); glycine cleavage system H protein: gcvH (PO771_02805).
* Formate <=> CO2. Formate + NAD+ <=> H+ + CO2 + NADH (R00519, EC 1.17.1.9). Catalysed by formate dehydrogenase major subunit: fdhF (PO771_17765).
* Glycolate => Glyoxylate. Glycolate + Acceptor <=> Glyoxylate + Reduced acceptor (R00476, EC 1.1.99.14). Catalysed by glycolate dehydrogenase FAD-linked subunit: PO771_05765.
* L-Glutamate => L-Glutamine. ATP + L-Glutamate + Ammonia <=> ADP + Orthophosphate + L-Glutamine (R00253, EC 6.3.1.2). Catalysed by glutamine synthetase: PO771_07540.
* Acetate => Acetyl-CoA. ATP + Acetate + CoA <=> AMP + Diphosphate + Acetyl-CoA (R00235, EC 6.2.1.1). Catalysed by acetyl-CoA synthetase: PO771_14100, acsA (PO771_14490).
* N-Formylderivatives => Formate. 10-Formyltetrahydrofolate + H2O <=> Formate + Tetrahydrofolate (R00944, EC 3.5.1.10). Catalysed by formyltetrahydrofolate deformylase: purU (PO771_14140).
